Alpha-glycerophosphate cycle in Danaus plexippus plexippus

Class: Phospholipid metabolism. Proteins placed by automatic annotation (unreviewed entries).

Member: glycerol-3-phosphate dehydrogenase (NAD(+)) (EC 1.1.1.8). Genes: KGM_208883 (A0A212FLJ1)
  sn-glycerol 3-phosphate + NAD(+) = dihydroxyacetone phosphate + NADH + H(+) [RHEA:11092]
